# Pentose and glucuronate interconversions - Amylolactobacillus amylophilus
KEGG pathway lah00040
Organism: Amylolactobacillus amylophilus (Prokaryotes > Bacteria > Bacilli > Amylolactobacillus)
Projected from a reference pathway through KEGG orthologs, so not all of it need apply to this organism.
Class: Metabolism > Carbohydrate metabolism

[Reactions]
- D-Glucose 1-phosphate => UDP-glucose. UTP + D-Glucose 1-phosphate <=> Diphosphate + UDP-glucose (R00289, EC 2.7.7.9). Catalysed by UTP--glucose-1-phosphate uridylyltransferase: LA20533_06340.
- D-Ribulose 5-phosphate <=> D-Xylulose 5-phosphate (R01529, EC 5.1.3.1). Catalysed by ribulose-phosphate 3-epimerase: LA20533_04755.
